Organism: Anaerobranca gottschalkii DSM 13577. Proteins placed by automatic annotation (unreviewed entries).

Sub-pathway: carbamoyl phosphate from L-arginine
Step 1 of 2: arginine deiminase (EC 3.5.3.6). Genes: arcA (SAMN03080614_10174, A0A1I0A5H3), SAMN03080614_10797 (A0A1I0CKV4)
  L-arginine + H2O = L-citrulline + NH4(+) [RHEA:19597]

Pathway: L-arginine degradation via ADI pathway (amino-acid degradation) in Anaerobranca gottschalkii DSM 13577.
